Organism: Lonicera japonica
Source: MapMan bin assignment (PLAZA 5.0)

Genes assigned to this bin (1):
- Lj2A1196T50

MapMan bin: Protein biosynthesis > ribosome biogenesis > small ribosomal subunit (SSU) > SSU processome > pre-40S ribosomal subunit nuclear assembly > assembly factor (UTP14)
Identifier: 17.1.3.2.1.11
Parent bin: Protein biosynthesis > ribosome biogenesis > small ribosomal subunit (SSU) > SSU processome > pre-40S ribosomal subunit nuclear assembly
